KDO(2)-lipid A biosynthesis in Bradyrhizobium niftali

Class: Glycolipid biosynthesis. Proteins placed by automatic annotation (unreviewed entries).

Other members. Genes: acpP (E4K65_06510, A0A4Y9M3Q8)
